FANhyb_rscf00002574.1.g00001.1 targets
Fragaria x ananassa, PlantRegMap

Method: promoter scan with the factor's binding motif, no further support

Genes with the motif in their promoter (856):
FANhyb_rscf00000263.1.g00002.1, FANhyb_icon00004863_a.1.g00001.1, FANhyb_rscf00000061.1.g00017.1, FANhyb_rscf00001584.1.g00003.1, FANhyb_rscf00006088.1.g00001.1, FANhyb_rscf00000808.1.g00005.1, FANhyb_icon00000409_a.1.g00001.1, FANhyb_rscf00000010.1.g00019.1, FANhyb_rscf00003493.1.g00001.1, FANhyb_rscf00007379.1.g00001.1, FANhyb_rscf00000748.1.g00001.1, FANhyb_rscf00000324.1.g00011.1, FANhyb_rscf00000870.1.g00004.1, FANhyb_rscf00000456.1.g00012.1, FANhyb_rscf00004800.1.g00001.1, FANhyb_rscf00000790.1.g00004.1, FANhyb_rscf00003986.1.g00001.1, FANhyb_rscf00000095.1.g00009.1, FANhyb_rscf00000892.1.g00002.1, FANhyb_rscf00002554.1.g00001.1, FANhyb_icon00011653_a.1.g00001.1, FANhyb_rscf00000032.1.g00018.1, FANhyb_rscf00000029.1.g00017.1, FANhyb_rscf00000569.1.g00004.1, FANhyb_rscf00001647.1.g00004.1,
FANhyb_icon00021537_a.1.g00001.1, FANhyb_icon00014350_a.1.g00001.1, FANhyb_icon00009321_a.1.g00001.1, FANhyb_rscf00007179.1.g00001.1, FANhyb_rscf00000193.1.g00004.1, FANhyb_rscf00001063.1.g00003.1, FANhyb_icon00008195_a.1.g00001.1, FANhyb_rscf00000049.1.g00025.1, FANhyb_icon00026065_a.1.g00001.1, FANhyb_rscf00004505.1.g00002.1, FANhyb_rscf00000122.1.g00014.1, FANhyb_rscf00006745.1.g00001.1, FANhyb_rscf00001252.1.g00001.1, FANhyb_rscf00005536.1.g00001.1, FANhyb_rscf00000084.1.g00007.1, FANhyb_rscf00000512.1.g00001.1, FANhyb_icon18111579_s.1.g00001.1, FANhyb_icon00000989_a.1.g00001.1, FANhyb_rscf00001162.1.g00001.1, FANhyb_rscf00000027.1.g00006.1, FANhyb_rscf00003076.1.g00002.1, FANhyb_rscf00006604.1.g00001.1, FANhyb_rscf00000911.1.g00001.1, FANhyb_rscf00000171.1.g00003.1, FANhyb_rscf00000558.1.g00006.1,
FANhyb_rscf00001247.1.g00002.1, FANhyb_rscf00000618.1.g00005.1, FANhyb_icon00004193_a.1.g00001.1, FANhyb_rscf00000207.1.g00012.1, FANhyb_rscf00001345.1.g00001.1, FANhyb_rscf00000329.1.g00014.1, FANhyb_icon20184719_s.1.g00001.1, FANhyb_rscf00005124.1.g00001.1, FANhyb_rscf00000753.1.g00003.1, FANhyb_rscf00000022.1.g00011.1, FANhyb_rscf00001399.1.g00005.1, FANhyb_rscf00005732.1.g00001.1, FANhyb_rscf00000838.1.g00002.1, FANhyb_icon00054616_a.1.g00001.1, FANhyb_rscf00006561.1.g00001.1, FANhyb_rscf00000631.1.g00005.1, FANhyb_rscf00001633.1.g00002.1, FANhyb_icon00001111_a.1.g00001.1, FANhyb_rscf00001296.1.g00003.1, FANhyb_rscf00000590.1.g00004.1, FANhyb_rscf00000689.1.g00002.1, FANhyb_rscf00001934.1.g00002.1, FANhyb_rscf00000601.1.g00001.1, FANhyb_rscf00000018.1.g00003.1, FANhyb_rscf00001417.1.g00001.1,
FANhyb_icon00002018_a.1.g00001.1, FANhyb_rscf00001955.1.g00003.1, FANhyb_rscf00000005.1.g00048.1, FANhyb_icon00006697_a.1.g00001.1, FANhyb_icon00015464_a.1.g00001.1, FANhyb_rscf00000791.1.g00001.1, FANhyb_iscf00007882_s.1.g00001.1, FANhyb_rscf00000047.1.g00008.1, FANhyb_rscf00001589.1.g00002.1, FANhyb_rscf00000027.1.g00022.1, FANhyb_rscf00000341.1.g00006.1, FANhyb_rscf00000549.1.g00014.1, FANhyb_rscf00000319.1.g00003.1, FANhyb_rscf00000938.1.g00007.1, FANhyb_rscf00000289.1.g00005.1, FANhyb_icon00002896_a.1.g00001.1, FANhyb_rscf00000947.1.g00002.1, FANhyb_icon00000984_a.1.g00001.1, FANhyb_rscf00003469.1.g00001.1, FANhyb_rscf00002722.1.g00001.1, FANhyb_rscf00000320.1.g00007.1, FANhyb_rscf00000592.1.g00004.1, FANhyb_icon00024511_a.1.g00001.1, FANhyb_rscf00000006.1.g00022.1, FANhyb_icon00007394_a.1.g00001.1,
FANhyb_rscf00000265.1.g00009.1, FANhyb_icon00001741_a.1.g00001.1, FANhyb_rscf00002691.1.g00001.1, FANhyb_rscf00005475.1.g00002.1, FANhyb_rscf00000494.1.g00002.1, FANhyb_icon00000194_a.1.g00001.1, FANhyb_icon00017355_a.1.g00001.1, FANhyb_rscf00002177.1.g00001.1, FANhyb_icon00008276_a.1.g00001.1, FANhyb_icon00000430_a.1.g00001.1, FANhyb_rscf00003731.1.g00001.1, FANhyb_rscf00003424.1.g00002.1, FANhyb_icon19224747_o.1.g00001.1, FANhyb_icon00005056_a.1.g00001.1, FANhyb_icon00001908_a.1.g00001.1, FANhyb_rscf00001887.1.g00003.1, FANhyb_rscf00000404.1.g00013.1, FANhyb_rscf00001377.1.g00002.1, FANhyb_rscf00000276.1.g00005.1, FANhyb_icon00032266_a.1.g00001.1, FANhyb_icon00023795_a.1.g00001.1, FANhyb_rscf00001538.1.g00002.1, FANhyb_rscf00000580.1.g00003.1, FANhyb_rscf00001832.1.g00003.1, FANhyb_icon00006188_a.1.g00001.1,
FANhyb_rscf00000726.1.g00005.1, FANhyb_rscf00000499.1.g00010.1, FANhyb_rscf00001347.1.g00001.1, FANhyb_rscf00000042.1.g00015.1, FANhyb_rscf00000408.1.g00008.1, FANhyb_rscf00000656.1.g00003.1, FANhyb_icon00012976_a.1.g00001.1, FANhyb_rscf00002855.1.g00001.1, FANhyb_rscf00007256.1.g00001.1, FANhyb_icon00012652_a.1.g00001.1, FANhyb_rscf00000478.1.g00005.1, FANhyb_rscf00001142.1.g00005.1, FANhyb_icon20378203_s.1.g00001.1, FANhyb_rscf00000031.1.g00031.1, FANhyb_icon00019409_a.1.g00001.1, FANhyb_rscf00002091.1.g00001.1, FANhyb_icon00001224_a.1.g00001.1, FANhyb_rscf00000339.1.g00003.1, FANhyb_rscf00000011.1.g00024.1, FANhyb_icon00000862_a.1.g00001.1, FANhyb_rscf00005059.1.g00001.1, FANhyb_icon00003346_a.1.g00001.1, FANhyb_rscf00002331.1.g00001.1, FANhyb_icon00053455_a.1.g00001.1, FANhyb_rscf00000332.1.g00001.1,
FANhyb_rscf00000320.1.g00010.1, FANhyb_icon00005627_a.1.g00001.1, FANhyb_icon00006612_a.1.g00001.1, FANhyb_rscf00000549.1.g00006.1, FANhyb_rscf00000458.1.g00005.1, FANhyb_rscf00000773.1.g00006.1, FANhyb_icon00011903_a.1.g00001.1, FANhyb_rscf00000809.1.g00008.1, FANhyb_rscf00003297.1.g00001.1, FANhyb_rscf00000014.1.g00025.1, FANhyb_rscf00001309.1.g00003.1, FANhyb_rscf00000438.1.g00009.1, FANhyb_rscf00000263.1.g00010.1, FANhyb_rscf00000075.1.g00001.1, FANhyb_rscf00002274.1.g00001.1, FANhyb_rscf00006407.1.g00001.1, FANhyb_rscf00002474.1.g00002.1, FANhyb_rscf00001106.1.g00001.1, FANhyb_rscf00000559.1.g00006.1, FANhyb_icon00000776_a.1.g00001.1, FANhyb_icon00001751_a.1.g00001.1, FANhyb_icon00011798_a.1.g00001.1, FANhyb_rscf00000079.1.g00014.1, FANhyb_rscf00002258.1.g00001.1, FANhyb_rscf00001897.1.g00002.1,
FANhyb_rscf00002145.1.g00003.1, FANhyb_rscf00002441.1.g00001.1, FANhyb_rscf00001656.1.g00002.1, FANhyb_icon00008951_a.1.g00001.1, FANhyb_rscf00000007.1.g00035.1, FANhyb_rscf00004490.1.g00001.1, FANhyb_rscf00002249.1.g00003.1, FANhyb_icon00013807_a.1.g00001.1, FANhyb_rscf00000078.1.g00010.1, FANhyb_icon00003072_a.1.g00001.1, FANhyb_icon00003224_a.1.g00001.1, FANhyb_rscf00000428.1.g00010.1, FANhyb_rscf00000850.1.g00003.1, FANhyb_icon00000082_a.1.g00001.1, FANhyb_rscf00000291.1.g00005.1, FANhyb_icon00004769_a.1.g00001.1, FANhyb_icon00001526_a.1.g00001.1, FANhyb_rscf00000308.1.g00003.1, FANhyb_rscf00000015.1.g00020.1, FANhyb_icon00016911_a.1.g00001.1, FANhyb_rscf00001273.1.g00002.1, FANhyb_rscf00002286.1.g00002.1, FANhyb_rscf00000622.1.g00005.1, FANhyb_icon00011390_a.1.g00001.1, FANhyb_icon00009769_a.1.g00001.1,
FANhyb_rscf00000975.1.g00004.1, FANhyb_rscf00000631.1.g00001.1, FANhyb_icon00008721_a.1.g00001.1, FANhyb_icon00028247_a.1.g00001.1, FANhyb_rscf00000043.1.g00010.1, FANhyb_rscf00001835.1.g00001.1, FANhyb_icon00002050_a.1.g00001.1, FANhyb_rscf00000028.1.g00011.1, FANhyb_rscf00000169.1.g00006.1, FANhyb_rscf00001448.1.g00003.1, FANhyb_rscf00000124.1.g00012.1, FANhyb_icon00011362_a.1.g00001.1, FANhyb_rscf00002511.1.g00002.1, FANhyb_rscf00000735.1.g00006.1, FANhyb_rscf00000410.1.g00007.1, FANhyb_rscf00000092.1.g00013.1, FANhyb_rscf00001775.1.g00002.1, FANhyb_rscf00005195.1.g00001.1, FANhyb_rscf00000301.1.g00005.1, FANhyb_rscf00000206.1.g00015.1, FANhyb_rscf00000308.1.g00002.1, FANhyb_rscf00006122.1.g00001.1, FANhyb_rscf00000580.1.g00002.1, FANhyb_rscf00000856.1.g00007.1, FANhyb_rscf00000007.1.g00033.1,
FANhyb_rscf00000661.1.g00001.1, FANhyb_icon00000331_a.1.g00001.1, FANhyb_rscf00003205.1.g00001.1, FANhyb_icon00027215_a.1.g00001.1, FANhyb_rscf00001277.1.g00001.1, FANhyb_icon00049934_a.1.g00001.1, FANhyb_rscf00000301.1.g00004.1, FANhyb_rscf00001439.1.g00001.1, FANhyb_icon00000100_a.1.g00001.1, FANhyb_rscf00001285.1.g00002.1, FANhyb_rscf00000489.1.g00004.1, FANhyb_icon00000179_a.1.g00001.1, FANhyb_rscf00000342.1.g00010.1, FANhyb_icon00013820_a.1.g00001.1, FANhyb_rscf00001065.1.g00005.1, FANhyb_rscf00000065.1.g00012.1, FANhyb_rscf00000207.1.g00005.1, FANhyb_rscf00000480.1.g00011.1, FANhyb_rscf00002184.1.g00001.1, FANhyb_icon00023288_a.1.g00001.1, FANhyb_icon00026028_a.1.g00001.1, FANhyb_rscf00000002.1.g00006.1, FANhyb_icon00003523_a.1.g00001.1, FANhyb_rscf00000036.1.g00026.1, FANhyb_rscf00002179.1.g00001.1,
FANhyb_rscf00000539.1.g00004.1, FANhyb_icon00001954_a.1.g00001.1, FANhyb_rscf00000909.1.g00001.1, FANhyb_rscf00006814.1.g00002.1, FANhyb_rscf00000017.1.g00010.1, FANhyb_icon00000828_a.1.g00001.1, FANhyb_rscf00001065.1.g00007.1, FANhyb_rscf00001150.1.g00003.1, FANhyb_rscf00002564.1.g00001.1, FANhyb_icon00000540_a.1.g00001.1, FANhyb_icon00004881_a.1.g00001.1, FANhyb_rscf00001887.1.g00002.1, FANhyb_rscf00000027.1.g00005.1, FANhyb_icon20523303_s.1.g00001.1, FANhyb_icon00001240_a.1.g00001.1, FANhyb_rscf00001188.1.g00003.1, FANhyb_icon00017266_a.1.g00001.1, FANhyb_icon00007003_a.1.g00001.1, FANhyb_rscf00001553.1.g00002.1, FANhyb_rscf00000085.1.g00004.1, FANhyb_icon00006775_a.1.g00001.1, FANhyb_icon19945979_s.1.g00001.1, FANhyb_icon00008273_a.1.g00001.1, FANhyb_icon00000940_a.1.g00001.1, FANhyb_rscf00000818.1.g00004.1,
FANhyb_rscf00001730.1.g00001.1, FANhyb_rscf00005049.1.g00001.1, FANhyb_rscf00000533.1.g00005.1, FANhyb_rscf00007369.1.g00002.1, FANhyb_icon19897537_s.1.g00001.1, FANhyb_rscf00000152.1.g00010.1, FANhyb_rscf00000071.1.g00005.1, FANhyb_rscf00000894.1.g00002.1, FANhyb_icon00000190_a.1.g00001.1, FANhyb_rscf00000260.1.g00011.1, FANhyb_rscf00000957.1.g00003.1, FANhyb_icon00027880_a.1.g00001.1, FANhyb_rscf00004008.1.g00001.1, FANhyb_icon00017797_a.1.g00001.1, FANhyb_rscf00001018.1.g00002.1, FANhyb_icon00037862_a.1.g00001.1, FANhyb_rscf00000257.1.g00003.1, FANhyb_icon00018418_a.1.g00001.1, FANhyb_rscf00000093.1.g00012.1, FANhyb_icon00010481_a.1.g00001.1, FANhyb_rscf00001311.1.g00003.1, FANhyb_icon00007923_a.1.g00001.1, FANhyb_icon00048956_a.1.g00001.1, FANhyb_rscf00003420.1.g00002.1, FANhyb_rscf00000344.1.g00002.1,
FANhyb_rscf00000145.1.g00009.1, FANhyb_icon00000805_a.1.g00001.1, FANhyb_icon00006197_a.1.g00001.1, FANhyb_rscf00000731.1.g00004.1, FANhyb_icon20591492_s.1.g00002.1, FANhyb_rscf00004004.1.g00001.1, FANhyb_rscf00000910.1.g00004.1, FANhyb_rscf00000891.1.g00003.1, FANhyb_rscf00000376.1.g00002.1, FANhyb_rscf00000062.1.g00013.1, FANhyb_rscf00000500.1.g00007.1, FANhyb_rscf00000817.1.g00002.1, FANhyb_rscf00002289.1.g00002.1, FANhyb_rscf00000996.1.g00002.1, FANhyb_icon19106475_o.1.g00001.1, FANhyb_rscf00001701.1.g00001.1, FANhyb_icon00007630_a.1.g00001.1, FANhyb_rscf00004906.1.g00001.1, FANhyb_rscf00000827.1.g00004.1, FANhyb_icon19887387_s.1.g00001.1, FANhyb_icon00008254_a.1.g00001.1, FANhyb_rscf00000282.1.g00008.1, FANhyb_rscf00000025.1.g00011.1, FANhyb_rscf00000856.1.g00005.1, FANhyb_rscf00000572.1.g00005.1,
FANhyb_icon00032526_a.1.g00001.1, FANhyb_icon00011958_a.1.g00001.1, FANhyb_rscf00001387.1.g00004.1, FANhyb_icon00010624_a.1.g00001.1, FANhyb_rscf00000756.1.g00002.1, FANhyb_rscf00002715.1.g00001.1, FANhyb_icon00014251_a.1.g00001.1, FANhyb_icon00007855_a.1.g00001.1, FANhyb_rscf00000830.1.g00002.1, FANhyb_rscf00000469.1.g00008.1, FANhyb_icon00001759_a.1.g00001.1, FANhyb_rscf00006750.1.g00001.1, FANhyb_rscf00002416.1.g00001.1, FANhyb_icon00000105_a.1.g00001.1, FANhyb_rscf00000017.1.g00017.1, FANhyb_icon00002062_a.1.g00001.1, FANhyb_rscf00000300.1.g00009.1, FANhyb_rscf00000410.1.g00002.1, FANhyb_rscf00000386.1.g00001.1, FANhyb_rscf00000102.1.g00009.1, FANhyb_rscf00005026.1.g00001.1, FANhyb_rscf00000176.1.g00003.1, FANhyb_rscf00000930.1.g00001.1, FANhyb_rscf00001093.1.g00001.1, FANhyb_rscf00000888.1.g00002.1,
FANhyb_rscf00000315.1.g00010.1, FANhyb_icon00000056_a.1.g00002.1, FANhyb_rscf00001250.1.g00003.1, FANhyb_rscf00000059.1.g00012.1, FANhyb_icon00007171_a.1.g00001.1, FANhyb_rscf00000275.1.g00008.1, FANhyb_rscf00000886.1.g00001.1, FANhyb_rscf00000016.1.g00024.1, FANhyb_rscf00000949.1.g00001.1, FANhyb_rscf00000457.1.g00002.1, FANhyb_icon00013319_a.1.g00002.1, FANhyb_rscf00000267.1.g00009.1, FANhyb_rscf00004316.1.g00001.1, FANhyb_rscf00001525.1.g00003.1, FANhyb_rscf00000001.1.g00008.1, FANhyb_rscf00000191.1.g00001.1, FANhyb_rscf00000217.1.g00007.1, FANhyb_rscf00001727.1.g00001.1, FANhyb_icon00000148_a.1.g00001.1, FANhyb_rscf00000291.1.g00001.1, FANhyb_icon00003680_a.1.g00001.1, FANhyb_rscf00002731.1.g00001.1, FANhyb_rscf00000309.1.g00001.1, FANhyb_rscf00000181.1.g00008.1, FANhyb_rscf00000129.1.g00011.1,
FANhyb_icon00008366_a.1.g00001.1, FANhyb_rscf00000113.1.g00007.1, FANhyb_rscf00000138.1.g00013.1, FANhyb_rscf00003767.1.g00001.1, FANhyb_icon00000969_a.1.g00001.1, FANhyb_icon00022857_a.1.g00001.1, FANhyb_icon00015940_a.1.g00001.1, FANhyb_rscf00000736.1.g00006.1, FANhyb_rscf00001102.1.g00002.1, FANhyb_icon00011561_a.1.g00001.1, FANhyb_rscf00000154.1.g00013.1, FANhyb_rscf00001979.1.g00002.1, FANhyb_rscf00000005.1.g00034.1, FANhyb_rscf00000431.1.g00002.1, FANhyb_rscf00000224.1.g00008.1, FANhyb_rscf00003910.1.g00001.1, FANhyb_icon00003869_a.1.g00001.1, FANhyb_rscf00000966.1.g00002.1, FANhyb_rscf00000027.1.g00019.1, FANhyb_rscf00000657.1.g00001.1, FANhyb_rscf00004259.1.g00001.1, FANhyb_rscf00006298.1.g00001.1, FANhyb_rscf00000181.1.g00014.1, FANhyb_rscf00006753.1.g00001.1, FANhyb_rscf00001365.1.g00002.1,
FANhyb_rscf00005021.1.g00001.1, FANhyb_rscf00000117.1.g00005.1, FANhyb_rscf00002412.1.g00001.1, FANhyb_rscf00000526.1.g00004.1, FANhyb_rscf00001926.1.g00002.1, FANhyb_rscf00000023.1.g00028.1, FANhyb_icon00002683_a.1.g00001.1, FANhyb_icon00028512_a.1.g00001.1, FANhyb_icon00021301_a.1.g00001.1, FANhyb_rscf00000709.1.g00004.1, FANhyb_rscf00000177.1.g00009.1, FANhyb_rscf00000146.1.g00004.1, FANhyb_rscf00006403.1.g00001.1, FANhyb_rscf00002449.1.g00001.1, FANhyb_rscf00000471.1.g00004.1, FANhyb_rscf00000161.1.g00008.1, FANhyb_rscf00000781.1.g00005.1, FANhyb_rscf00001373.1.g00002.1, FANhyb_rscf00000383.1.g00011.1, FANhyb_rscf00001963.1.g00002.1, FANhyb_rscf00001822.1.g00005.1, FANhyb_rscf00000386.1.g00004.1, FANhyb_icon00014176_a.1.g00001.1, FANhyb_rscf00005007.1.g00001.1, FANhyb_rscf00000043.1.g00020.1,
FANhyb_rscf00000196.1.g00004.1, FANhyb_rscf00004645.1.g00002.1, FANhyb_rscf00001633.1.g00001.1, FANhyb_rscf00000031.1.g00025.1, FANhyb_icon00024610_a.1.g00001.1, FANhyb_rscf00002241.1.g00001.1, FANhyb_rscf00003031.1.g00001.1, FANhyb_icon00004101_a.1.g00001.1, FANhyb_rscf00000420.1.g00008.1, FANhyb_icon00030644_a.1.g00001.1, FANhyb_rscf00002083.1.g00001.1, FANhyb_rscf00000342.1.g00005.1, FANhyb_rscf00003373.1.g00001.1, FANhyb_icon00006054_a.1.g00001.1, FANhyb_rscf00000303.1.g00012.1, FANhyb_icon00022288_a.1.g00001.1, FANhyb_rscf00000346.1.g00012.1, FANhyb_rscf00000352.1.g00009.1, FANhyb_rscf00000052.1.g00004.1, FANhyb_icon00000616_a.1.g00001.1, FANhyb_icon00002387_a.1.g00001.1, FANhyb_rscf00000151.1.g00016.1, FANhyb_rscf00002572.1.g00001.1, FANhyb_rscf00000367.1.g00002.1, FANhyb_rscf00000256.1.g00004.1,
FANhyb_icon00002461_a.1.g00001.1, FANhyb_rscf00001033.1.g00004.1, FANhyb_rscf00003167.1.g00001.1, FANhyb_rscf00003591.1.g00001.1, FANhyb_rscf00000313.1.g00009.1, FANhyb_rscf00001134.1.g00002.1, FANhyb_icon00028758_a.1.g00001.1, FANhyb_rscf00000412.1.g00003.1, FANhyb_rscf00002598.1.g00001.1, FANhyb_rscf00000336.1.g00008.1, FANhyb_icon00013555_a.1.g00001.1, FANhyb_rscf00001200.1.g00006.1, FANhyb_rscf00002605.1.g00001.1, FANhyb_rscf00003945.1.g00001.1, FANhyb_icon00006886_a.1.g00001.1, FANhyb_rscf00000105.1.g00011.1, FANhyb_rscf00000026.1.g00016.1, FANhyb_icon00006573_a.1.g00001.1, FANhyb_icon00004566_a.1.g00001.1, FANhyb_rscf00000329.1.g00006.1, FANhyb_icon00008053_a.1.g00001.1, FANhyb_rscf00000435.1.g00007.1, FANhyb_rscf00001220.1.g00001.1, FANhyb_icon00000883_a.1.g00001.1, FANhyb_rscf00000165.1.g00004.1,
FANhyb_icon00004999_a.1.g00001.1, FANhyb_rscf00000104.1.g00013.1, FANhyb_icon00004771_a.1.g00001.1, FANhyb_rscf00000187.1.g00004.1, FANhyb_icon00022685_a.1.g00001.1, FANhyb_rscf00000299.1.g00002.1, FANhyb_rscf00000305.1.g00005.1, FANhyb_rscf00000267.1.g00015.1, FANhyb_rscf00000408.1.g00007.1, FANhyb_rscf00004809.1.g00001.1, FANhyb_icon00001782_a.1.g00001.1, FANhyb_rscf00000007.1.g00016.1, FANhyb_rscf00000503.1.g00002.1, FANhyb_rscf00000242.1.g00003.1, FANhyb_icon00002401_a.1.g00001.1, FANhyb_rscf00000432.1.g00004.1, FANhyb_rscf00000654.1.g00003.1, FANhyb_icon00013577_a.1.g00001.1, FANhyb_rscf00000809.1.g00004.1, FANhyb_rscf00000158.1.g00008.1, FANhyb_rscf00001410.1.g00006.1, FANhyb_rscf00001966.1.g00003.1, FANhyb_icon00008580_a.1.g00001.1, FANhyb_rscf00003029.1.g00001.1, FANhyb_rscf00000427.1.g00008.1,
FANhyb_rscf00007353.1.g00001.1, FANhyb_icon00023069_a.1.g00001.1, FANhyb_rscf00000123.1.g00020.1, FANhyb_rscf00001445.1.g00002.1, FANhyb_icon00000155_a.1.g00001.1, FANhyb_rscf00005249.1.g00001.1, FANhyb_icon00009806_a.1.g00001.1, FANhyb_rscf00000749.1.g00007.1, FANhyb_rscf00001971.1.g00001.1, FANhyb_rscf00004677.1.g00001.1, FANhyb_rscf00000155.1.g00002.1, FANhyb_rscf00001426.1.g00002.1, FANhyb_rscf00000006.1.g00009.1, FANhyb_rscf00000026.1.g00032.1, FANhyb_icon00007817_a.1.g00001.1, FANhyb_rscf00001605.1.g00003.1, FANhyb_rscf00000043.1.g00002.1, FANhyb_rscf00000003.1.g00027.1, FANhyb_rscf00001413.1.g00001.1, FANhyb_rscf00000654.1.g00005.1, FANhyb_rscf00001727.1.g00002.1, FANhyb_rscf00001998.1.g00002.1, FANhyb_icon20009179_s.1.g00001.1, FANhyb_rscf00000001.1.g00042.1, FANhyb_rscf00000028.1.g00010.1,
FANhyb_rscf00000594.1.g00008.1, FANhyb_rscf00002267.1.g00001.1, FANhyb_rscf00000319.1.g00001.1, FANhyb_rscf00000382.1.g00005.1, FANhyb_icon00001237_a.1.g00001.1, FANhyb_rscf00000057.1.g00006.1, FANhyb_icon00030866_a.1.g00002.1, FANhyb_rscf00000387.1.g00004.1, FANhyb_rscf00000848.1.g00005.1, FANhyb_rscf00000321.1.g00003.1, FANhyb_rscf00004003.1.g00002.1, FANhyb_rscf00000017.1.g00030.1, FANhyb_rscf00000063.1.g00007.1, FANhyb_rscf00001936.1.g00002.1, FANhyb_rscf00000480.1.g00010.1, FANhyb_rscf00000275.1.g00011.1, FANhyb_rscf00000353.1.g00005.1, FANhyb_rscf00005912.1.g00001.1, FANhyb_rscf00000006.1.g00024.1, FANhyb_rscf00000456.1.g00014.1, FANhyb_rscf00000002.1.g00044.1, FANhyb_rscf00000078.1.g00009.1, FANhyb_icon00005453_a.1.g00001.1, FANhyb_icon00021721_a.1.g00001.1, FANhyb_rscf00000275.1.g00002.1,
FANhyb_icon00001870_a.1.g00001.1, FANhyb_icon00015977_a.1.g00001.1, FANhyb_icon00013367_a.1.g00001.1, FANhyb_rscf00000324.1.g00007.1, FANhyb_icon19024335_o.1.g00001.1, FANhyb_rscf00003288.1.g00001.1, FANhyb_rscf00002068.1.g00002.1, FANhyb_icon00009897_a.1.g00001.1, FANhyb_icon00032570_a.1.g00001.1, FANhyb_rscf00000410.1.g00008.1, FANhyb_icon00017055_a.1.g00001.1, FANhyb_icon00014254_a.1.g00001.1, FANhyb_rscf00000192.1.g00009.1, FANhyb_rscf00000047.1.g00022.1, FANhyb_rscf00000106.1.g00007.1, FANhyb_icon00008820_a.1.g00001.1, FANhyb_rscf00001096.1.g00008.1, FANhyb_rscf00000826.1.g00003.1, FANhyb_rscf00001153.1.g00003.1, FANhyb_icon00007995_a.1.g00001.1, FANhyb_icon00004147_a.1.g00001.1, FANhyb_icon18561389_s.1.g00001.1, FANhyb_rscf00004451.1.g00002.1, FANhyb_rscf00000322.1.g00003.1, FANhyb_rscf00000171.1.g00011.1,
FANhyb_rscf00000124.1.g00002.1, FANhyb_rscf00001300.1.g00003.1, FANhyb_icon00015130_a.1.g00001.1, FANhyb_rscf00000036.1.g00002.1, FANhyb_rscf00000138.1.g00009.1, FANhyb_rscf00000452.1.g00003.1, FANhyb_rscf00000654.1.g00004.1, FANhyb_rscf00000181.1.g00010.1, FANhyb_rscf00000252.1.g00012.1, FANhyb_icon00000995_a.1.g00001.1, FANhyb_icon00026189_a.1.g00001.1, FANhyb_rscf00000555.1.g00004.1, FANhyb_rscf00000137.1.g00005.1, FANhyb_rscf00000399.1.g00001.1, FANhyb_rscf00000027.1.g00032.1, FANhyb_rscf00000303.1.g00009.1, FANhyb_rscf00000142.1.g00009.1, FANhyb_icon00013375_a.1.g00001.1, FANhyb_rscf00000169.1.g00016.1, FANhyb_rscf00002159.1.g00001.1, FANhyb_icon00005669_a.1.g00001.1, FANhyb_rscf00000997.1.g00004.1, FANhyb_icon20147881_s.1.g00001.1, FANhyb_rscf00005666.1.g00001.1, FANhyb_rscf00000052.1.g00010.1,
FANhyb_rscf00000114.1.g00017.1, FANhyb_rscf00001169.1.g00001.1, FANhyb_rscf00000055.1.g00026.1, FANhyb_icon00002492_a.1.g00001.1, FANhyb_rscf00003546.1.g00001.1, FANhyb_rscf00000701.1.g00004.1, FANhyb_rscf00001890.1.g00002.1, FANhyb_icon17856497_s.1.g00001.1, FANhyb_rscf00000101.1.g00015.1, FANhyb_rscf00001950.1.g00001.1, FANhyb_rscf00002138.1.g00001.1, FANhyb_icon00011244_a.1.g00001.1, FANhyb_rscf00000056.1.g00011.1, FANhyb_rscf00005212.1.g00001.1, FANhyb_rscf00007232.1.g00001.1, FANhyb_rscf00001695.1.g00003.1, FANhyb_icon00002212_a.1.g00001.1, FANhyb_icon00016969_a.1.g00001.1, FANhyb_rscf00000059.1.g00013.1, FANhyb_rscf00000263.1.g00009.1, FANhyb_rscf00000810.1.g00003.1, FANhyb_icon00010709_a.1.g00001.1, FANhyb_rscf00000930.1.g00005.1, FANhyb_iscf00064253_s.1.g00001.1, FANhyb_rscf00000012.1.g00030.1,
FANhyb_rscf00000207.1.g00006.1, FANhyb_icon17856499_s.1.g00001.1, FANhyb_rscf00000098.1.g00011.1, FANhyb_rscf00001020.1.g00001.1, FANhyb_rscf00001705.1.g00003.1, FANhyb_rscf00000007.1.g00028.1, FANhyb_rscf00000066.1.g00009.1, FANhyb_rscf00000406.1.g00005.1, FANhyb_icon00004138_a.1.g00001.1, FANhyb_rscf00000583.1.g00002.1, FANhyb_icon00009150_a.1.g00001.1, FANhyb_icon00002465_a.1.g00001.1, FANhyb_rscf00000995.1.g00004.1, FANhyb_rscf00006695.1.g00001.1, FANhyb_rscf00000008.1.g00044.1, FANhyb_rscf00002076.1.g00001.1, FANhyb_rscf00000268.1.g00011.1, FANhyb_rscf00000139.1.g00002.1, FANhyb_icon00013514_a.1.g00001.1, FANhyb_rscf00000071.1.g00014.1, FANhyb_icon19105809_s.1.g00001.1, FANhyb_rscf00000159.1.g00009.1, FANhyb_rscf00000013.1.g00004.1, FANhyb_rscf00000415.1.g00009.1, FANhyb_rscf00002193.1.g00001.1,
FANhyb_rscf00000377.1.g00002.1, FANhyb_rscf00000066.1.g00023.1, FANhyb_rscf00001228.1.g00005.1, FANhyb_rscf00001280.1.g00001.1, FANhyb_rscf00000413.1.g00004.1, FANhyb_rscf00002620.1.g00002.1, FANhyb_icon00001455_a.1.g00001.1, FANhyb_rscf00003066.1.g00001.1, FANhyb_rscf00000163.1.g00015.1, FANhyb_icon00002336_a.1.g00001.1, FANhyb_rscf00000564.1.g00002.1, FANhyb_icon00009360_a.1.g00001.1, FANhyb_rscf00000157.1.g00009.1, FANhyb_icon00031819_a.1.g00001.1, FANhyb_icon00000037_a.1.g00001.1, FANhyb_icon00003724_a.1.g00001.1, FANhyb_icon00001331_a.1.g00001.1, FANhyb_icon16972584_s.1.g00001.1, FANhyb_icon00043095_a.1.g00001.1, FANhyb_rscf00000571.1.g00007.1, FANhyb_rscf00000481.1.g00005.1, FANhyb_rscf00002120.1.g00001.1, FANhyb_rscf00004701.1.g00001.1, FANhyb_rscf00000915.1.g00001.1, FANhyb_rscf00000148.1.g00001.1,
FANhyb_rscf00003721.1.g00001.1, FANhyb_rscf00007369.1.g00001.1, FANhyb_rscf00001589.1.g00003.1, FANhyb_rscf00000010.1.g00003.1, FANhyb_rscf00000770.1.g00005.1, FANhyb_icon00014862_a.1.g00001.1, FANhyb_icon19110429_o.1.g00001.1, FANhyb_icon00003876_a.1.g00001.1, FANhyb_rscf00001742.1.g00001.1, FANhyb_rscf00002414.1.g00001.1, FANhyb_rscf00000659.1.g00004.1, FANhyb_rscf00000199.1.g00006.1, FANhyb_rscf00001272.1.g00003.1, FANhyb_rscf00002868.1.g00002.1, FANhyb_rscf00001526.1.g00003.1, FANhyb_icon00028433_a.1.g00001.1, FANhyb_rscf00000123.1.g00016.1, FANhyb_rscf00000978.1.g00003.1, FANhyb_rscf00000114.1.g00004.1, FANhyb_icon20701108_s.1.g00001.1, FANhyb_rscf00000092.1.g00001.1, FANhyb_rscf00000084.1.g00014.1, FANhyb_rscf00001311.1.g00004.1, FANhyb_rscf00000447.1.g00002.1, FANhyb_rscf00000849.1.g00006.1,
FANhyb_rscf00001066.1.g00001.1, FANhyb_rscf00000106.1.g00017.1, FANhyb_icon00019945_a.1.g00001.1, FANhyb_rscf00002559.1.g00001.1, FANhyb_rscf00000011.1.g00022.1, FANhyb_rscf00002030.1.g00002.1, FANhyb_icon00001662_a.1.g00001.1, FANhyb_rscf00000227.1.g00007.1, FANhyb_rscf00000142.1.g00002.1, FANhyb_rscf00000520.1.g00004.1, FANhyb_rscf00000532.1.g00009.1, FANhyb_rscf00000030.1.g00021.1, FANhyb_rscf00006010.1.g00001.1, FANhyb_rscf00000520.1.g00005.1, FANhyb_rscf00000429.1.g00003.1, FANhyb_rscf00001145.1.g00005.1, FANhyb_rscf00000162.1.g00007.1, FANhyb_rscf00000036.1.g00018.1, FANhyb_icon00012491_a.1.g00001.1, FANhyb_rscf00000403.1.g00004.1, FANhyb_icon00009889_a.1.g00001.1, FANhyb_rscf00000002.1.g00005.1, FANhyb_rscf00000004.1.g00010.1, FANhyb_rscf00000106.1.g00018.1, FANhyb_rscf00000027.1.g00018.1,
FANhyb_rscf00001637.1.g00004.1, FANhyb_icon00019294_a.1.g00001.1, FANhyb_rscf00001114.1.g00003.1, FANhyb_rscf00000066.1.g00017.1, FANhyb_icon19720533_s.1.g00001.1, FANhyb_rscf00000756.1.g00003.1, FANhyb_rscf00000033.1.g00023.1, FANhyb_rscf00002536.1.g00001.1, FANhyb_rscf00002531.1.g00001.1, FANhyb_rscf00000292.1.g00011.1, FANhyb_rscf00000541.1.g00005.1, FANhyb_rscf00000987.1.g00002.1, FANhyb_rscf00000005.1.g00056.1, FANhyb_icon00014346_a.1.g00001.1, FANhyb_icon00034687_a.1.g00001.1, FANhyb_rscf00004039.1.g00002.1, FANhyb_rscf00000646.1.g00005.1, FANhyb_rscf00000382.1.g00006.1, FANhyb_icon00018715_a.1.g00001.1, FANhyb_rscf00001090.1.g00001.1, FANhyb_rscf00005358.1.g00001.1, FANhyb_rscf00000158.1.g00009.1, FANhyb_rscf00001234.1.g00004.1, FANhyb_rscf00000010.1.g00040.1, FANhyb_rscf00000680.1.g00007.1,
FANhyb_rscf00001609.1.g00002.1, FANhyb_rscf00000452.1.g00004.1, FANhyb_rscf00002821.1.g00002.1, FANhyb_icon20294425_s.1.g00002.1, FANhyb_rscf00007104.1.g00001.1, FANhyb_rscf00000989.1.g00002.1, FANhyb_icon00013753_a.1.g00001.1, FANhyb_icon00005298_a.1.g00001.1, FANhyb_rscf00000261.1.g00003.1, FANhyb_rscf00000621.1.g00002.1, FANhyb_rscf00000400.1.g00010.1, FANhyb_rscf00001980.1.g00001.1, FANhyb_rscf00000230.1.g00013.1, FANhyb_rscf00000004.1.g00037.1, FANhyb_rscf00000009.1.g00020.1, FANhyb_rscf00001966.1.g00002.1, FANhyb_rscf00000032.1.g00026.1, FANhyb_rscf00002356.1.g00002.1, FANhyb_rscf00001302.1.g00006.1, FANhyb_rscf00001025.1.g00001.1, FANhyb_rscf00000169.1.g00005.1, FANhyb_rscf00000656.1.g00002.1, FANhyb_icon00008650_a.1.g00001.1, FANhyb_icon00030866_a.1.g00001.1, FANhyb_rscf00000373.1.g00002.1,
FANhyb_rscf00000350.1.g00007.1, FANhyb_rscf00000068.1.g00005.1, FANhyb_rscf00001187.1.g00004.1, FANhyb_rscf00001014.1.g00001.1, FANhyb_rscf00003541.1.g00001.1, FANhyb_rscf00000442.1.g00008.1, FANhyb_rscf00000055.1.g00010.1, FANhyb_rscf00000192.1.g00008.1, FANhyb_rscf00000933.1.g00003.1, FANhyb_rscf00000003.1.g00024.1, FANhyb_rscf00002359.1.g00003.1, FANhyb_rscf00000130.1.g00011.1, FANhyb_rscf00000003.1.g00048.1, FANhyb_rscf00000684.1.g00006.1, FANhyb_rscf00000502.1.g00004.1, FANhyb_rscf00000410.1.g00003.1, FANhyb_rscf00000788.1.g00008.1, FANhyb_rscf00000177.1.g00012.1, FANhyb_rscf00000936.1.g00005.1, FANhyb_rscf00006784.1.g00001.1, FANhyb_icon00001390_a.1.g00001.1, FANhyb_icon00013319_a.1.g00001.1, FANhyb_icon00008316_a.1.g00001.1, FANhyb_icon00016288_a.1.g00001.1, FANhyb_iscf00071490_o.1.g00001.1,
FANhyb_iscf00246581_1_s.1.g00001.1, FANhyb_rscf00000268.1.g00012.1, FANhyb_icon00021242_a.1.g00001.1, FANhyb_icon00050427_a.1.g00001.1, FANhyb_icon00022422_a.1.g00001.1, FANhyb_rscf00005064.1.g00001.1, FANhyb_rscf00006852.1.g00001.1, FANhyb_icon00025304_a.1.g00001.1, FANhyb_rscf00000163.1.g00014.1, FANhyb_rscf00000345.1.g00006.1, FANhyb_rscf00000042.1.g00008.1, FANhyb_rscf00001359.1.g00002.1, FANhyb_rscf00000338.1.g00002.1, FANhyb_rscf00000894.1.g00004.1, FANhyb_rscf00000252.1.g00011.1, FANhyb_icon18344701_o.1.g00001.1, FANhyb_rscf00000660.1.g00001.1, FANhyb_rscf00000023.1.g00013.1, FANhyb_icon00002350_a.1.g00001.1, FANhyb_icon00001973_a.1.g00001.1, FANhyb_rscf00000013.1.g00014.1, FANhyb_rscf00001720.1.g00002.1, FANhyb_rscf00001836.1.g00002.1, FANhyb_rscf00000055.1.g00027.1, FANhyb_rscf00000148.1.g00002.1,
FANhyb_rscf00000105.1.g00016.1, FANhyb_rscf00001478.1.g00002.1, FANhyb_rscf00000085.1.g00011.1, FANhyb_icon00054767_a.1.g00001.1, FANhyb_rscf00002488.1.g00002.1, FANhyb_icon00021539_a.1.g00001.1, FANhyb_rscf00000815.1.g00004.1, FANhyb_rscf00004418.1.g00002.1, FANhyb_rscf00000109.1.g00018.1, FANhyb_rscf00000035.1.g00005.1, FANhyb_rscf00000506.1.g00003.1, FANhyb_rscf00006974.1.g00001.1, FANhyb_rscf00005813.1.g00001.1, FANhyb_icon00000475_a.1.g00001.1, FANhyb_icon00000950_a.1.g00001.1, FANhyb_rscf00001254.1.g00002.1, FANhyb_rscf00000396.1.g00001.1, FANhyb_icon00004661_a.1.g00001.1, FANhyb_rscf00000572.1.g00006.1, FANhyb_rscf00000014.1.g00006.1, FANhyb_rscf00002626.1.g00001.1, FANhyb_rscf00000151.1.g00015.1, FANhyb_rscf00000067.1.g00015.1, FANhyb_rscf00000377.1.g00001.1, FANhyb_rscf00000336.1.g00007.1,
FANhyb_rscf00002046.1.g00001.1, FANhyb_rscf00000761.1.g00005.1, FANhyb_rscf00005978.1.g00001.1, FANhyb_rscf00001327.1.g00003.1, FANhyb_rscf00000242.1.g00004.1, FANhyb_icon00000621_a.1.g00001.1
